Lipoprotein biosynthesis (N-acyl transfer) in Rhodocyclus tenuis

Class: Protein modification. Proteins placed by automatic annotation (unreviewed entries).

Member: apolipoprotein N-acyltransferase (EC 2.3.1.269). Genes: lnt (GGD90_001600, A0A840GG97)
  N-terminal S-1,2-diacyl-sn-glyceryl-L-cysteinyl-[lipoprotein] + a glycerophospholipid = N-acyl-S-1,2-diacyl-sn-glyceryl-L-cysteinyl-[lipoprotein] + a 2-acyl-sn-glycero-3-phospholipid + H(+) [RHEA:48228]
